DNA replication in Trichoderma longibrachiatum ATCC 18648

Class: Genetic information processing. Proteins placed by automatic annotation (unreviewed entries).

Member: ribonucleoside-diphosphate reductase (EC 1.17.4.1). Genes: M440DRAFT_17106 (A0A2T4CC62)
  a 2'-deoxyribonucleoside 5'-diphosphate + [thioredoxin]-disulfide + H2O = a ribonucleoside 5'-diphosphate + [thioredoxin]-dithiol [RHEA:23252]
